A KEGG organism pathway
Organism: Paenibacillus barcinonensis (Prokaryotes > Bacteria > Bacilli > Paenibacillus)
Projected from a reference pathway through KEGG orthologs, so not all of it need apply to this organism.

Reaction sequence 1
(1) Pyruvate + Thiamin diphosphate => 2-(alpha-Hydroxyethyl)thiamine diphosphate. Pyruvate + Thiamin diphosphate <=> 2-(alpha-Hydroxyethyl)thiamine diphosphate + CO2 (R00014, EC 1.2.4.1). Catalysed by pyruvate dehydrogenase E1 component subunit alpha: pdhA (HUB98_03420); pyruvate dehydrogenase E1 component subunit beta: HUB98_03415.
(2) 2-(alpha-Hydroxyethyl)thiamine diphosphate + Enzyme N6-(lipoyl)lysine <=> [Dihydrolipoyllysine-residue acetyltransferase] S-acetyldihydrolipoyllysine + Thiamin diphosphate (R03270, EC 1.2.4.1). Catalysed by pyruvate dehydrogenase E1 component subunit alpha: pdhA; pyruvate dehydrogenase E1 component subunit beta: HUB98_03415.
(3) [Dihydrolipoyllysine-residue acetyltransferase] S-acetyldihydrolipoyllysine <=> Acetyl-CoA + Enzyme N6-(dihydrolipoyl)lysine. Acetyl-CoA + Enzyme N6-(dihydrolipoyl)lysine <=> CoA + [Dihydrolipoyllysine-residue acetyltransferase] S-acetyldihydrolipoyllysine (R02569, EC 2.3.1.12). Catalysed by pyruvate dehydrogenase E2 component (dihydrolipoyllysine-residue acetyltransferase): HUB98_03410.
* Alternative to steps 1-3: Pyruvate => Acetyl-CoA. Pyruvate + CoA + NAD+ <=> Acetyl-CoA + CO2 + NADH + H+ (R00209, EC 1.2.1.104). Catalysed by pyruvate dehydrogenase E1 component subunit alpha: pdhA; pyruvate dehydrogenase E1 component subunit beta: HUB98_03415; dihydrolipoyl dehydrogenase: lpdA (HUB98_03405), lpdA (HUB98_06715); pyruvate dehydrogenase E2 component (dihydrolipoyllysine-residue acetyltransferase): HUB98_03410. Alternatively: 2 Reduced ferredoxin + Acetyl-CoA + CO2 + 2 H+ <=> 2 Oxidized ferredoxin + Pyruvate + CoA (R01196, EC 1.2.7.1). Catalysed by pyruvate ferredoxin oxidoreductase gamma subunit: HUB98_03905.
(4) Enzyme N6-(dihydrolipoyl)lysine <=> Enzyme N6-(lipoyl)lysine. Enzyme N6-(dihydrolipoyl)lysine + NAD+ <=> Enzyme N6-(lipoyl)lysine + NADH + H+ (R07618, EC 1.8.1.4). Catalysed by dihydrolipoyl dehydrogenase: lpdA.

Reaction sequence 2
(1) Acetyl-CoA <=> Acetyl phosphate. Acetyl-CoA + Orthophosphate <=> CoA + Acetyl phosphate (R00230, EC 2.3.1.8). Catalysed by putative phosphotransacetylase: HUB98_28375.
(2) Acetyl phosphate <=> Acetate. ATP + Acetate <=> ADP + Acetyl phosphate (R00315, EC 2.7.2.1). Catalysed by acetate kinase: HUB98_04755.

Reaction sequence 3
(1) Phosphoenolpyruvate + CO2 => Oxaloacetate. Orthophosphate + Oxaloacetate <=> H2O + Phosphoenolpyruvate + CO2 (R00345, EC 4.1.1.31). Catalysed by phosphoenolpyruvate carboxylase: ppc (HUB98_13280).
(2) Oxaloacetate <=> (S)-Malate. (S)-Malate + NAD+ <=> Oxaloacetate + NADH + H+ (R00342, EC 1.1.1.37). Catalysed by malate dehydrogenase: mdh (HUB98_26620).

Further reactions
* Pyruvate <=> Phosphoenolpyruvate. ATP + Pyruvate + Orthophosphate <=> AMP + Phosphoenolpyruvate + Diphosphate (R00206, EC 2.7.9.1). Catalysed by pyruvate, orthophosphate dikinase: HUB98_29130.
* Phosphoenolpyruvate => Pyruvate. ATP + Pyruvate <=> ADP + Phosphoenolpyruvate (R00200, EC 2.7.1.40). Catalysed by pyruvate kinase: pyk (HUB98_18695), pyk (HUB98_25970).
* Acetyl-CoA + Formate <=> Pyruvate. Acetyl-CoA + Formate <=> CoA + Pyruvate (R00212, EC 2.3.1.54). Catalysed by formate C-acetyltransferase: pflB (HUB98_06985).
* Acetate <=> Acetyl adenylate. ATP + Acetate <=> Diphosphate + Acetyl adenylate (R00316, EC 6.2.1.1). Catalysed by acetyl-CoA synthetase: HUB98_00470, acsA (HUB98_07650).
* Acetyl adenylate <=> Acetyl-CoA. Acetyl adenylate + CoA <=> AMP + Acetyl-CoA (R00236, EC 6.2.1.1). Catalysed by acetyl-CoA synthetase: HUB98_00470, acsA.
* (S)-Malate <=> Pyruvate. (S)-Malate + NAD+ <=> Pyruvate + CO2 + NADH + H+ (R00214, EC 1.1.1.38). Catalysed by malate dehydrogenase (oxaloacetate-decarboxylating): HUB98_27490.
* Pyruvate => Acetate. Pyruvate + Ubiquinone + H2O <=> Acetate + Ubiquinol + CO2 (R03145, EC 1.2.5.1). Catalysed by pyruvate dehydrogenase (quinone): poxB (HUB98_02720).
* Acetyl-CoA => Malonyl-CoA. ATP + Acetyl-CoA + HCO3- <=> ADP + Orthophosphate + Malonyl-CoA (R00742, EC 6.4.1.2). Catalysed by acetyl-CoA carboxylase, biotin carboxylase subunit: accC (HUB98_06835); acetyl-CoA carboxylase carboxyl transferase subunit alpha: HUB98_25965; acetyl-CoA carboxylase carboxyl transferase subunit beta: HUB98_25960; acetyl-CoA carboxylase biotin carboxyl carrier protein: accB (HUB98_06840).
* Acetyl-CoA => alpha-Isopropylmalate. alpha-Isopropylmalate + CoA <=> Acetyl-CoA + 3-Methyl-2-oxobutanoic acid + H2O (R01213, EC 2.3.3.13). Catalysed by 2-isopropylmalate synthase: HUB98_23340, HUB98_25190, HUB98_27155.
* Phosphoenolpyruvate => Pyruvate. Nucleoside triphosphate + Pyruvate <=> NDP + Phosphoenolpyruvate (R02320, EC 2.7.1.40). Catalysed by pyruvate kinase: pyk.
* (S)-Malate <=> Fumarate. (S)-Malate <=> Fumarate + H2O (R01082, EC 4.2.1.2). Catalysed by fumarate hydratase, class II: fumC (HUB98_03030).
* (S)-Malate <=> Oxaloacetate. (S)-Malate + FAD <=> Oxaloacetate + FADH2 (R01257, EC 1.1.5.4). Catalysed by malate dehydrogenase (quinone): HUB98_16480.
* (S)-Lactate <=> Pyruvate. (S)-Lactate + NAD+ <=> Pyruvate + NADH + H+ (R00703, EC 1.1.1.27). Catalysed by L-lactate dehydrogenase: HUB98_19840, HUB98_03160.
* Ethanol <=> Acetaldehyde. Ethanol + NADP+ <=> Acetaldehyde + NADPH + H+ (R00746, EC 1.1.1.2). Catalysed by alcohol dehydrogenase (NADP+): HUB98_01230.
* Acetaldehyde <=> Acetyl-CoA. Acetaldehyde + CoA + NAD+ <=> Acetyl-CoA + NADH + H+ (R00228, EC 1.2.1.10). Catalysed by acetaldehyde dehydrogenase / alcohol dehydrogenase: adhE (HUB98_06995).
* Acetaldehyde <=> Acetate. Acetaldehyde + NAD+ + H2O <=> Acetate + NADH + H+ (R00710, EC 1.2.1.3). Catalysed by aldehyde dehydrogenase (NAD+): HUB98_03615, HUB98_02765.
* Ethanol <=> Acetaldehyde. Ethanol + NAD+ <=> Acetaldehyde + NADH + H+ (R00754, EC 1.1.1.1). Catalysed by acetaldehyde dehydrogenase / alcohol dehydrogenase: adhE; alcohol dehydrogenase, propanol-preferring: adhP (HUB98_09505).
* (R)-S-Lactoylglutathione => (R)-Lactate. (R)-S-Lactoylglutathione + H2O <=> Glutathione + (R)-Lactate (R01736, EC 3.1.2.6). Catalysed by hydroxyacylglutathione hydrolase: HUB98_12550.
* Methylglyoxal <=> (S)-Lactaldehyde. (S)-Lactaldehyde + NADP+ <=> Methylglyoxal + NADPH + H+ (R02260, EC 1.1.1.283). Catalysed by methylglyoxal/glyoxal reductase: HUB98_19470, HUB98_26925, HUB98_16025.
* (R)-S-Lactoylglutathione <=> Methylglyoxal. (R)-S-Lactoylglutathione <=> Glutathione + Methylglyoxal (R02530, EC 4.4.1.5). Catalysed by lactoylglutathione lyase: HUB98_22905, HUB98_24850, HUB98_09650.

Name of this pathway: Pyruvate metabolism - Paenibacillus barcinonensis
KEGG pathway pbac00620
Class: Metabolism > Carbohydrate metabolism

Modules complete in this genome
* Phosphate acetyltransferase-acetate kinase pathway, acetyl-CoA => acetate (M00579)
* CAM (Crassulacean acid metabolism), dark (M00168)
* Pyruvate oxidation, pyruvate => acetyl-CoA (M00307)
